Entner-Doudoroff pathway in Permianibacter aggregans

Class: Carbohydrate metabolism. Proteins placed by automatic annotation (unreviewed entries).

Member: phosphogluconate dehydratase (EC 4.2.1.12). Genes: edd (EV696_11927, A0A4R6UJF0)
  6-phospho-D-gluconate = 2-dehydro-3-deoxy-6-phospho-D-gluconate + H2O [RHEA:17277]
